One subsystem of 16bestgem Fragilariopsis cylindrus, a genome-scale metabolic model of Fragilariopsis cylindrus: 4 reactions and 7 genes.

1. IMP 1,2-hydrolase (decyclizing)
   IMP + H2O <=> 5-formamido-1-(5-phospho-D-ribosyl)-imidazole-4-carboxamide  (cytosol)
   Genes: FRACYDRAFT_229076

2. 10-Formyltetrahydrofolate:5'-phosphoribosyl-5-amino-4-
   an N10-formyltetrahydrofolate + 5-amino-1-(5-phospho-D-ribosyl)imidazole-4-carboxamide <=> a tetrahydrofolate + 5-formamido-1-(5-phospho-D-ribosyl)-imidazole-4-carboxamide  (cytosol)
   Genes: FRACYDRAFT_229076

3. phosphoribosylaminoimidazole-succinocarboxamide synthase
   ATP + 5-amino-1-(5-phospho-D-ribosyl)imidazole-4-carboxylate + L-aspartate => H+ + ADP + phosphate + 5'-phosphoribosyl-4-(N-succinocarboxamide)-5-aminoimidazole  (cytosol)
   Genes: (FRACYDRAFT_159090) or (FRACYDRAFT_277172) or (FRACYDRAFT_209097)

4. Adenylosuccinate lyase
   5'-phosphoribosyl-4-(N-succinocarboxamide)-5-aminoimidazole => fumarate + 5-amino-1-(5-phospho-D-ribosyl)imidazole-4-carboxamide  (cytosol)
   Genes: (FRACYDRAFT_167203) or (FRACYDRAFT_247975 and FRACYDRAFT_235768)

Genes: FRACYDRAFT_167203, FRACYDRAFT_247975, FRACYDRAFT_235768, FRACYDRAFT_229076, FRACYDRAFT_159090, FRACYDRAFT_277172, FRACYDRAFT_209097

Subsystem: inosine-5'-phosphate biosynthesis I